Tetrahydrofolylpolyglutamate biosynthesis in Penicillium solitum

Class: Cofactor biosynthesis. Proteins placed by automatic annotation (unreviewed entries).

Member: tetrahydrofolate synthase (EC 6.3.2.17). Genes: PENSOL_c002G01688 (A0A1V6RKG0)
  (6S)-5,6,7,8-tetrahydrofolyl-(gamma-L-Glu)(n) + L-glutamate + ATP = (6S)-5,6,7,8-tetrahydrofolyl-(gamma-L-Glu)(n+1) + ADP + phosphate + H(+) [RHEA:10580]
Member: dihydrofolate synthase (EC 6.3.2.12). Genes: PENSOL_c071G07809 (A0A1V6QHU8)
  7,8-dihydropteroate + L-glutamate + ATP = 7,8-dihydrofolate + ADP + phosphate + H(+) [RHEA:23584]
